Organism: Macaca mulatta

Receptors in cell-cell communication lists:
- IFNLR1: listed by ConnectomeDB2025; inferred from the human pair; PMID 12469119
- IL10RB: listed by ConnectomeDB2025; inferred from the human pair; PMID 12469119

Ligand: IFNL1